Phosphatidylserine biosynthesis in Pycnonotus jocosus

Class: Phospholipid metabolism. Proteins placed by automatic annotation (unreviewed entries).

Member: L-serine-phosphatidylethanolamine phosphatidyltransferase (EC 2.7.8.29). Genes: Ptdss1_1 (PYCJOC_R09194, A0A7L2P8P0)
  a 1,2-diacyl-sn-glycero-3-phosphoethanolamine + L-serine = a 1,2-diacyl-sn-glycero-3-phospho-L-serine + ethanolamine [RHEA:27606]
  1-(1Z-octadecenyl)-2-(9Z-octadecenoyl)-sn-glycero-3-phosphoethanolamine + L-serine = 1-(1Z-octadecenyl)-2-(9Z-octadecenoyl)-sn-glycero-3-phospho-L-serine + ethanolamine [RHEA:41600]
  1-hexadecanoyl-2-(9Z-octadecenoyl)-sn-glycero-3-phosphoethanolamine + L-serine = 1-hexadecanoyl-2-(9Z-octadecenoyl)-sn-glycero-3-phospho-L-serine + ethanolamine [RHEA:41484]
  1-octadecanoyl-2-(5Z,8Z,11Z,14Z)-eicosatetraenoyl-sn-glycero-3-phosphoethanolamine + L-serine = 1-octadecanoyl-2-(5Z,8Z,11Z,14Z)-eicosatetraenoyl-sn-glycero-3-phosphoserine + ethanolamine [RHEA:41500]
  1-octadecanoyl-2-(9Z-octadecenoyl)-sn-glycero-3-phosphoethanolamine + L-serine = 1-octadecanoyl-2-(9Z-octadecenoyl)-sn-glycero-3-phospho-L-serine + ethanolamine [RHEA:40795]
  1-(1Z-octadecenyl)-2-(4Z,7Z,10Z,13Z,16Z,19Z-docosahexaenoyl)-sn-glycero-3-phosphoethanolamine + L-serine = 1-(1Z-octadecenyl)-2-(4Z,7Z,10Z,13Z,16Z,19Z-docosahexaenoyl)-sn-glycero-3-phospho-L-serine + ethanolamine [RHEA:41496]
  1-hexadecanoyl-2-(4Z,7Z,10Z,13Z,16Z,19Z-docosahexaenoyl)-sn-glycero-3-phosphoethanolamine + L-serine = 1-hexadecanoyl-2-(4Z,7Z,10Z,13Z,16Z,19Z-docosahexaenoyl)-sn-glycero-3-phosphoserine + ethanolamine [RHEA:41488]
  1-octadecanoyl-2-(4Z,7Z,10Z,13Z,16Z,19Z-docosahexaenoyl)-sn-glycero-3-phosphoethanolamine + L-serine = 1-octadecanoyl-2-(4Z,7Z,10Z,13Z,16Z,19Z-docosahexaenoyl)-sn-glycero-3-phosphoserine + ethanolamine [RHEA:41492]
  1-(1Z-octadecenyl)-2-(5Z,8Z,11Z,14Z- eicosatetraenoyl)-sn-glycero-3-phosphoethanolamine + L-serine = 1-(1Z-octadecenyl)-2-(5Z,8Z,11Z,14Z-eicosatetraenoyl)-sn-glycero-3-phospho-L-serine + ethanolamine [RHEA:41604]
Member: L-serine-phosphatidylethanolamine phosphatidyltransferase (EC 2.7.8.29). Genes: Ptdss1_0 (PYCJOC_R03485, A0A7L2NM16)
  a 1,2-diacyl-sn-glycero-3-phosphoethanolamine + L-serine = a 1,2-diacyl-sn-glycero-3-phospho-L-serine + ethanolamine [RHEA:27606]
  a 1,2-diacyl-sn-glycero-3-phosphocholine + L-serine = a 1,2-diacyl-sn-glycero-3-phospho-L-serine + choline [RHEA:45088]
